Organism: Glaciecola punicea ACAM 611. Proteins placed by automatic annotation (unreviewed entries).

Member: UDP-N-acetylglucosamine diphosphorylase (EC 2.7.7.23); glucosamine-1-phosphate N-acetyltransferase (EC 2.3.1.157). Genes: glmU (GPUN_1789, H5TC78)
  N-acetyl-alpha-D-glucosamine 1-phosphate + UTP + H(+) = UDP-N-acetyl-alpha-D-glucosamine + diphosphate [RHEA:13509]
  alpha-D-glucosamine 1-phosphate + acetyl-CoA = N-acetyl-alpha-D-glucosamine 1-phosphate + CoA + H(+) [RHEA:13725]
Member: UDP-3-O-(3-hydroxymyristoyl)glucosamine N-acyltransferase (EC 2.3.1.191). Genes: lpxD (GPUN_0202, H5T7S9)
  a UDP-3-O-[(3R)-3-hydroxyacyl]-alpha-D-glucosamine + a (3R)-hydroxyacyl-[ACP] = a UDP-2-N,3-O-bis[(3R)-3-hydroxyacyl]-alpha-D-glucosamine + holo-[ACP] + H(+) [RHEA:53836]
Member: lipid-A-disaccharide synthase (EC 2.4.1.182). Genes: lpxB (GPUN_1429, H5TB76)
  a lipid X + a UDP-2-N,3-O-bis[(3R)-3-hydroxyacyl]-alpha-D-glucosamine = a lipid A disaccharide + UDP + H(+) [RHEA:67828]

Pathway: LPS lipid A biosynthesis (bacterial outer membrane biogenesis) in Glaciecola punicea ACAM 611.
